Menaquinone biosynthesis in Magnetospirillum magneticum AMB-1

Genome GCF_000009985.1 (Alphaproteobacteria); 5 of 12 orthologous groups present.

- MenH, 2-succinyl-6-hydroxy-2,4-cyclohexadiene-1-carboxylate synthase (COG0596; EC 4.2.99.20): AMB_RS00875 (WP_011382619.1, 262 aa), AMB_RS01705 (WP_011382784.1, 264 aa), AMB_RS03080 (WP_011383040.1, 313 aa), AMB_RS06715 (WP_043743648.1, 278 aa), AMB_RS13585 (WP_011385081.1, 231 aa), AMB_RS13880 (WP_011385139.1, 212 aa), AMB_RS16400 (WP_011385611.1, 265 aa), AMB_RS17400 (WP_011385801.1, 256 aa)
- MenE/FadK, O-succinylbenzoic acid-CoA ligase (COG0318; EC 6.2.1.26): AMB_RS06885 (WP_231849011.1, 1090 aa), AMB_RS10225 (WP_043744133.1, 612 aa), AMB_RS12570 (WP_043744440.1, 544 aa), AMB_RS13085 (WP_011384981.1, 517 aa), AMB_RS13240 (WP_011385011.1, 541 aa), AMB_RS14955 (WP_011385349.1, 1132 aa), AMB_RS18140 (WP_043745116.1, 508 aa)
- FadM, 1,4-dihydroxy-2-naphthoyl-CoA hydrolase (COG0824; EC 3.1.2.28): AMB_RS00900 (WP_083763403.1, 158 aa), AMB_RS04230 (WP_011383271.1, 145 aa), AMB_RS13465 (WP_011385056.1, 147 aa), AMB_RS16240 (WP_231848865.1, 140 aa)
- MenA, 1,4-dihydroxy-2-naphthoate polyprenyltransferase (COG1575; EC 2.5.1.74): AMB_RS15480 (WP_011385451.1, 276 aa), AMB_RS21980 (WP_011386693.1, 315 aa)
- MtnN, Futalosine hydrolase (COG0775; EC 3.2.2.26): AMB_RS06925 (WP_011383778.1, 216 aa)
Not found in this genome: MenF (COG1169), MenD (COG1165), MenC (COG1441), MenB (COG0447), MqnA (COG1427), Add (COG1816), MqnD (COG2107)
